Protein glycosylation in Actinokineospora alba

Class: Protein modification. Proteins placed by automatic annotation (unreviewed entries).

Other members. Genes: SAMN05192558_108223 (A0A1H0S0M2)
